Organism: Oryza sativa japonica Nipponbare
Source: RiceCyc 3.0 (computationally predicted pathway/genome database)

Reactions in order:
1. L-valine + α-ketoglutarate => L-glutamate + 2-keto-isovalerate (EC 2.6.1.42)
   enzyme: branched-chain-amino-acid transaminase, encoded by LOC_Os10g40200.1 (LOC_OS10G40200.1), LOC_Os05g48450.1 (LOC_OS05G48450.1), LOC_Os04g47190.1 (LOC_OS04G47190.1), LOC_Os03g01600.1 (LOC_OS03G01600.1), LOC_Os03g24460.1 (LOC_OS03G24460.1), LOC_Os02g17330.1 (LOC_OS02G17330.1)
   enzyme: branched-chain-amino-acid aminotransferase, putative, expressed, encoded by LOC_Os03g12890.1 (LOC_OS03G12890.1)
2. NAD+ + coenzyme A + 2-keto-isovalerate => NADH + CO2 + isobutyryl-CoA (EC 1.2.1.25)
   no enzyme is linked to this step in the database
3. isobutyryl-CoA + FAD => methylacrylyl-CoA + FADH2 (EC 1.3.99.12)
   no enzyme is linked to this step in the database
4. methylacrylyl-CoA + H2O => 3-hydroxy-isobutyryl-CoA (EC 4.2.1.17)
   enzyme: long-chain-3-hydroxyacyl-CoA dehydrogenase, encoded by LOC_Os02g17390.1 (LOC_OS02G17390.1)
   enzyme: enoyl-CoA hydratase, encoded by LOC_Os05g29880.1 (LOC_OS05G29880.1), LOC_Os05g06300.1 (LOC_OS05G06300.1), LOC_Os02g43720.1 (LOC_OS02G43720.1), LOC_Os02g43710.1 (LOC_OS02G43710.1), LOC_Os01g70090.1 (LOC_OS01G70090.1), LOC_Os01g24680.1 (LOC_OS01G24680.1)
5. H2O + 3-hydroxy-isobutyryl-CoA => 3-hydroxy-isobutyrate + coenzyme A (EC 3.1.2.4)
   enzyme: 3-hydroxyisobutyryl-CoA hydrolase, encoded by LOC_Os12g16350.1 (LOC_OS12G16350.1), LOC_Os10g42220.1 (LOC_OS10G42220.1), LOC_Os10g42210.1 (LOC_OS10G42210.1), LOC_Os10g40540.1 (LOC_OS10G40540.1), LOC_Os06g39344.1 (LOC_OS06G39344.1), LOC_Os01g54860.1 (LOC_OS01G54860.1)
6. NAD+ + 3-hydroxy-isobutyrate => NADH + methylmalonate-semialdehyde (EC 1.1.1.31)
   enzyme: phosphogluconate dehydrogenase (decarboxylating), encoded by LOC_Os01g39270.1 (LOC_OS01G39270.1), LOC_Os06g46372.1 (LOC_OS06G46372.1), LOC_Os05g49070.1 (LOC_OS05G49070.1), LOC_Os02g35500.1 (LOC_OS02G35500.1)
   enzyme: fructose-bisphosphate aldolase, encoded by LOC_Os06g14740.1 (LOC_OS06G14740.1)
   enzyme: pyrroline-5-carboxylate reductase, encoded by LOC_Os01g53910.1 (LOC_OS01G53910.1)
   enzyme: 3-hydroxyisobutyrate dehydrogenase, putative, encoded by LOC_Os01g33500.1 (LOC_OS01G33500.1)
7. NAD+ + coenzyme A + methylmalonate-semialdehyde => NADH + CO2 + propionyl-CoA (EC 1.2.1.27)
   enzyme: 1-pyrroline-5-carboxylate dehydrogenase, encoded by LOC_Os07g09060.1 (LOC_OS07G09060.1)

Genes (28): LOC_Os10g40200.1, LOC_Os05g48450.1, LOC_Os04g47190.1, LOC_Os03g01600.1, LOC_Os03g12890.1, LOC_Os03g24460.1, LOC_Os02g17330.1, LOC_Os02g17390.1, LOC_Os05g29880.1, LOC_Os05g06300.1, LOC_Os02g43720.1, LOC_Os02g43710.1, LOC_Os01g70090.1, LOC_Os01g24680.1, LOC_Os12g16350.1, LOC_Os10g42220.1, LOC_Os10g42210.1, LOC_Os10g40540.1, LOC_Os06g39344.1, LOC_Os01g54860.1, LOC_Os01g39270.1, LOC_Os06g14740.1, LOC_Os06g46372.1, LOC_Os05g49070.1, LOC_Os01g53910.1, LOC_Os02g35500.1, LOC_Os01g33500.1, LOC_Os07g09060.1

This is the pathway valine degradation I

Identifier: VALDEG-PWY
Pathway class: Valine Degradation
Linked pathways: 2-keto-isovalerate -> pantothenate biosynthesis I
Expected taxonomic range: Eukaryota; Actinobacteria; Fungi; Magnoliophyta; Metazoa; Proteobacteria; Firmicutes
Evidence: computational
